A KEGG organism pathway
Organism: Desulfoferula mesophila (Prokaryotes > Bacteria > Thermodesulfobacteriota > Desulfoferula)
Derived from the reference map by orthology, which does not show that the pathway is active here.

Reaction sequence 1 (genes listed for only part of it)
1. GTP => 2,5-Diamino-6-(5-phospho-D-ribosylamino)pyrimidin-4(3H)-one. GTP + 4 H2O <=> Formate + 2,5-Diamino-6-(5-phospho-D-ribosylamino)pyrimidin-4(3H)-one + 2 Orthophosphate (R00425, EC 3.5.4.25). Catalysed by 3,4-dihydroxy 2-butanone 4-phosphate synthase / GTP cyclohydrolase II: ribA (FAK_25560).
2. 2,5-Diamino-6-(5-phospho-D-ribosylamino)pyrimidin-4(3H)-one => 5-Amino-6-(5'-phosphoribosylamino)uracil. 2,5-Diamino-6-(5-phospho-D-ribosylamino)pyrimidin-4(3H)-one + H2O <=> 5-Amino-6-(5'-phosphoribosylamino)uracil + Ammonia (R03459, EC 3.5.4.26). Catalysed by diaminohydroxyphosphoribosylaminopyrimidine deaminase / 5-amino-6-(5-phosphoribosylamino)uracil reductase: ribD (FAK_25600).
3. 5-Amino-6-(5'-phosphoribosylamino)uracil => 5-Amino-6-(5'-phospho-D-ribitylamino)uracil. 5-Amino-6-(5'-phospho-D-ribitylamino)uracil + NADP+ <=> 5-Amino-6-(5'-phosphoribosylamino)uracil + NADPH + H+ (R03458, EC 1.1.1.193). Catalysed by diaminohydroxyphosphoribosylaminopyrimidine deaminase / 5-amino-6-(5-phosphoribosylamino)uracil reductase: ribD.
4. 5-Amino-6-(5'-phospho-D-ribitylamino)uracil => 5-Amino-6-(1-D-ribitylamino)uracil. Reaction R07280. No gene is listed for this step.
5. New starting compound: D-Ribulose 5-phosphate => L-3,4-Dihydroxybutan-2-one 4-phosphate. D-Ribulose 5-phosphate <=> L-3,4-Dihydroxybutan-2-one 4-phosphate + Formate (R07281, EC 4.1.99.12). Catalysed by 3,4-dihydroxy 2-butanone 4-phosphate synthase: ribB (FAK_05730); 3,4-dihydroxy 2-butanone 4-phosphate synthase / GTP cyclohydrolase II: ribA.
6. 5-Amino-6-(1-D-ribitylamino)uracil + L-3,4-Dihydroxybutan-2-one 4-phosphate => 6,7-Dimethyl-8-(D-ribityl)lumazine. 5-Amino-6-(1-D-ribitylamino)uracil + L-3,4-Dihydroxybutan-2-one 4-phosphate <=> 6,7-Dimethyl-8-(D-ribityl)lumazine + 2 H2O + Orthophosphate (R04457, EC 2.5.1.78). Catalysed by 6,7-dimethyl-8-ribityllumazine synthase: ribH (FAK_25550).
7. 6,7-Dimethyl-8-(D-ribityl)lumazine => Riboflavin. 2 6,7-Dimethyl-8-(D-ribityl)lumazine <=> Riboflavin + 5-Amino-6-(1-D-ribitylamino)uracil (R00066, EC 2.5.1.9). Catalysed by riboflavin synthase: ribE (FAK_25580).
8. Riboflavin => FMN. ATP + Riboflavin <=> ADP + FMN (R00549, EC 2.7.1.26). Catalysed by riboflavin kinase / FMN adenylyltransferase: ribF (FAK_21810).
9. FMN => FAD. ATP + FMN <=> Diphosphate + FAD (R00161, EC 2.7.7.2). Catalysed by riboflavin kinase / FMN adenylyltransferase: ribF.

Further reactions
* Dimethylallyl phosphate + Reduced FMN => Prenylated FMNH2. Dimethylallyl phosphate + Reduced FMN <=> Prenylated FMNH2 + Orthophosphate (R11225, EC 2.5.1.129). Catalysed by flavin prenyltransferase: ubiX (FAK_06510), ubiX (FAK_08800).

The pathway described above: Riboflavin metabolism - Desulfoferula mesophila
KEGG pathway dmp00740
Class: Metabolism > Metabolism of cofactors and vitamins
